Organism: Stakelama pacifica. Proteins placed by automatic annotation (unreviewed entries).

Member: glycine hydroxymethyltransferase (EC 2.1.2.1); D-alanine 2-hydroxymethyltransferase (EC 2.1.2.7). Genes: glyA (EV664_113102, A0A4R6FFY5)
  (6R)-5,10-methylene-5,6,7,8-tetrahydrofolate + glycine + H2O = (6S)-5,6,7,8-tetrahydrofolate + L-serine [RHEA:15481]
  (6R)-5,10-methylene-5,6,7,8-tetrahydrofolate + D-alanine + H2O = 2-methylserine + (6S)-5,6,7,8-tetrahydrofolate [RHEA:10064]
Member: methylenetetrahydrofolate reductase (NADH) (EC 1.5.1.54); methylenetetrahydrofolate reductase [NAD(P)H] (EC 1.5.1.20). Genes: EV664_104120 (A0A4R6FPN2)
  (6S)-5-methyl-5,6,7,8-tetrahydrofolate + NAD(+) = (6R)-5,10-methylene-5,6,7,8-tetrahydrofolate + NADH + H(+) [RHEA:19821]
Member: methenyltetrahydrofolate cyclohydrolase (EC 3.5.4.9); methylenetetrahydrofolate dehydrogenase (NADP(+)) (EC 1.5.1.5). Genes: folD (EV664_10783, A0A4R6FM13)
  (6R)-5,10-methenyltetrahydrofolate + H2O = (6R)-10-formyltetrahydrofolate + H(+) [RHEA:23700]
  (6R)-5,10-methylene-5,6,7,8-tetrahydrofolate + NADP(+) = (6R)-5,10-methenyltetrahydrofolate + NADPH [RHEA:22812]

Pathway: tetrahydrofolate interconversion (one-carbon metabolism) in Stakelama pacifica.
